Organism: Novosphingobium subterraneum. Proteins placed by automatic annotation (unreviewed entries).

Other members. Genes: efp (NJ75_01187, A0A0B8ZZK1)

Pathway: polypeptide chain elongation (protein biosynthesis) in Novosphingobium subterraneum.
